Thymidylate biosynthesis in Crossiella CA-258035

Genome GCF_030064675.1 (Actinomycetota); 6 of 7 orthologous groups present.

- NrdD, Anaerobic ribonucleoside-triphosphate reductase (COG1328; EC 1.1.98.6): N8J89_RS26010 (WP_283659634.1, 941 aa)
  a ribonucleoside 5'-triphosphate + formate + H(+) = a 2'-deoxyribonucleoside 5'-triphosphate + CO2 + H2O
- Dcd, dCTP deaminase (COG0717; EC 3.5.4.13): N8J89_RS40650 (WP_252483742.1, 193 aa)
  dCTP + H2O + H(+) = dUTP + NH4(+)
- Dut, dUTP pyrophosphatase (dUTPase) (COG0756; EC 3.6.1.23): N8J89_RS10720 (WP_283664175.1, 167 aa)
  dUTP + H2O = dUMP + diphosphate + H(+)
- ThyA, Thymidylate synthase (COG0207; EC 2.1.1.45): N8J89_RS24385 (WP_283659325.1, 265 aa)
  dUMP + (6R)-5,10-methylene-5,6,7,8-tetrahydrofolate = 7,8-dihydrofolate + dTMP
- ThyX, Thymidylate synthase, FAD-dependent (COG1351; EC 2.1.1.148): N8J89_RS08010 (WP_283663709.1, 245 aa), N8J89_RS33050 (WP_283660900.1, 250 aa)
  dUMP + (6R)-5,10-methylene-5,6,7,8-tetrahydrofolate + NADPH + H(+) = dTMP + (6S)-5,6,7,8-tetrahydrofolate + NADP(+)
- Tmk, Thymidylate kinase (COG0125; EC 2.7.4.9): N8J89_RS01570 (WP_283662585.1, 666 aa), N8J89_RS04870 (WP_283663154.1, 212 aa)
  dTMP + ATP = dTDP + ADP
Not found in this genome: Dut2 (COG4508)
